Organism: Physcomitrium patens
Source: MapMan bin assignment (MapMan store resource 542)

Genes assigned to this bin (2):
- pp3c15_20540v3.1
- pp3c11_17900v3.1

MapMan bin: Amino acid metabolism > glutamate group amino acid biosynthesis > histidine > ribose-phosphate diphosphokinase
Identifier: 4.1.2.1
Parent bin: Amino acid metabolism > glutamate group amino acid biosynthesis > histidine
